A KEGG organism pathway
Organism: Mycolicibacterium smegmatis MC2 155 (Prokaryotes > Bacteria > Actinomycetota > Mycolicibacterium)
Derived from the reference map by orthology, which does not show that the pathway is active here.

Reaction sequence 1 (genes listed for only part of it):
(1) GTP => Formamidopyrimidine nucleoside triphosphate. GTP + H2O <=> Formamidopyrimidine nucleoside triphosphate (R00428, EC 3.5.4.16). Catalysed by GTP cyclohydrolase IA: folE (MSMEG_6104).
(2) Formamidopyrimidine nucleoside triphosphate => 2,5-Diaminopyrimidine nucleoside triphosphate. Formamidopyrimidine nucleoside triphosphate + H2O <=> 2,5-Diaminopyrimidine nucleoside triphosphate + Formate (R05046, EC 3.5.4.16). Catalysed by GTP cyclohydrolase IA: folE.
(3) 2,5-Diaminopyrimidine nucleoside triphosphate <=> 2,5-Diamino-6-(5'-triphosphoryl-3',4'-trihydroxy-2'-oxopentyl)-amino-4-oxopyrimidine (R05048, EC 3.5.4.16). Catalysed by GTP cyclohydrolase IA: folE.
(4) 2,5-Diamino-6-(5'-triphosphoryl-3',4'-trihydroxy-2'-oxopentyl)-amino-4-oxopyrimidine => 7,8-Dihydroneopterin 3'-triphosphate. 7,8-Dihydroneopterin 3'-triphosphate + H2O <=> 2,5-Diamino-6-(5'-triphosphoryl-3',4'-trihydroxy-2'-oxopentyl)-amino-4-oxopyrimidine (R04639, EC 3.5.4.16). Catalysed by GTP cyclohydrolase IA: folE.
(5) 7,8-Dihydroneopterin 3'-triphosphate => Dihydroneopterin phosphate. Reaction R04638. No gene is listed for this step.
(6) Dihydroneopterin phosphate => 7,8-Dihydroneopterin. Reaction R04621. No gene is listed for this step.
  Alternative to steps 5-6: 7,8-Dihydroneopterin 3'-triphosphate => 7,8-Dihydroneopterin. 7,8-Dihydroneopterin 3'-triphosphate + 3 H2O <=> 7,8-Dihydroneopterin + 3 Orthophosphate (R04620, EC 3.1.3.1). Catalysed by alkaline phosphatase: MSMEG_1012, MSMEG_2292.
(7) 7,8-Dihydroneopterin => 6-(Hydroxymethyl)-7,8-dihydropterin. 7,8-Dihydroneopterin <=> Glycolaldehyde + 6-(Hydroxymethyl)-7,8-dihydropterin (R03504, EC 4.1.2.25). Catalysed by 7,8-dihydroneopterin aldolase/epimerase/oxygenase: folB (MSMEG_6102).
(8) 6-(Hydroxymethyl)-7,8-dihydropterin => 6-Hydroxymethyl-7,8-dihydropterin diphosphate. ATP + 6-(Hydroxymethyl)-7,8-dihydropterin <=> AMP + 6-Hydroxymethyl-7,8-dihydropterin diphosphate (R03503, EC 2.7.6.3). Catalysed by 2-amino-4-hydroxy-6-hydroxymethyldihydropteridine diphosphokinase: folK (MSMEG_6101).
(9) From the product of step 7: 6-(Hydroxymethyl)-7,8-dihydropterin => Dihydropteroate. 6-(Hydroxymethyl)-7,8-dihydropterin + 4-Aminobenzoate <=> Dihydropteroate + H2O (R03066, EC 2.5.1.15). Catalysed by dihydropteroate synthase: folP (MSMEG_6103).
(10) From the product of step 8: 6-Hydroxymethyl-7,8-dihydropterin diphosphate => Dihydropteroate. 6-Hydroxymethyl-7,8-dihydropterin diphosphate + 4-Aminobenzoate <=> Diphosphate + Dihydropteroate (R03067, EC 2.5.1.15). Catalysed by dihydropteroate synthase: folP.
(11) Dihydropteroate => Dihydrofolate. Reaction R02237. No gene is listed for this step.
(12) Dihydrofolate <=> Tetrahydrofolate. Tetrahydrofolate + NAD+ <=> Dihydrofolate + NADH + H+ (R00936, EC 1.5.1.3). Catalysed by dihydrofolate reductase: folA (MSMEG_2671). Alternatively: Tetrahydrofolate + NADP+ <=> Dihydrofolate + NADPH + H+ (R00939, EC 1.5.1.3). Catalysed by dihydrofolate reductase: folA.

Reaction sequence 2 (genes listed for only part of it):
(1) GTP => (8S)-3',8-Cyclo-7,8-dihydroguanosine 5'-triphosphate. GTP + S-Adenosyl-L-methionine + Reduced acceptor <=> (8S)-3',8-Cyclo-7,8-dihydroguanosine 5'-triphosphate + 5'-Deoxyadenosine + L-Methionine + Acceptor (R09394, EC 4.1.99.22). Catalysed by GTP 3',8-cyclase: moaA (MSMEG_5698).
(2) (8S)-3',8-Cyclo-7,8-dihydroguanosine 5'-triphosphate => Precursor Z. (8S)-3',8-Cyclo-7,8-dihydroguanosine 5'-triphosphate + H2O <=> Precursor Z + Diphosphate (R11372, EC 4.6.1.17). Catalysed by cyclic pyranopterin monophosphate synthase: moaC (MSMEG_5703).
(3) Precursor Z => Molybdopterin. Precursor Z + 2 Thiocarboxy-[sulfur-carrier protein] <=> Molybdopterin + 2 Sulfur-carrier protein (R09395, EC 2.8.1.12). Catalysed by molybdopterin synthase catalytic subunit: moaE (MSMEG_5701).
(4) Molybdopterin => Adenylated molybdopterin. Reaction R09726. No gene is listed for this step.
(5) Adenylated molybdopterin => Molybdoenzyme molybdenum cofactor. Reaction R09735. No gene is listed for this step.

Further reactions:
  GTP => 2,5-Diamino-6-(5-phospho-D-ribosylamino)pyrimidin-4(3H)-one. GTP + 4 H2O <=> Formate + 2,5-Diamino-6-(5-phospho-D-ribosylamino)pyrimidin-4(3H)-one + 2 Orthophosphate (R00425, EC 3.5.4.25). Catalysed by 3,4-dihydroxy 2-butanone 4-phosphate synthase / GTP cyclohydrolase II: MSMEG_3072.
  7,8-Dihydroneopterin => 7,8-Dihydroxanthopterin. 7,8-Dihydroneopterin + Oxygen <=> 7,8-Dihydroxanthopterin + Formate + Glycolaldehyde (R11037, EC 1.13.11.81). Catalysed by 7,8-dihydroneopterin aldolase/epimerase/oxygenase: folB.
  7,8-Dihydroneopterin <=> 7,8-Dihydromonapterin (R11073, EC 5.1.99.8). Catalysed by 7,8-dihydroneopterin aldolase/epimerase/oxygenase: folB.
  Dihydrofolate <=> Folate. Dihydrofolate + NAD+ <=> Folate + NADH + H+ (R02235, EC 1.5.1.3). Catalysed by dihydrofolate reductase: folA.
  Folate => Tetrahydrofolate. Tetrahydrofolate + 2 NAD+ <=> Folate + 2 NADH + 2 H+ (R00937, EC 1.5.1.3). Catalysed by dihydrofolate reductase: folA.
  Folate => Tetrahydrofolate. Tetrahydrofolate + 2 NADP+ <=> Folate + 2 NADPH + 2 H+ (R00940, EC 1.5.1.3). Catalysed by dihydrofolate reductase: folA.
  Dihydrofolate <=> Folate. Dihydrofolate + NADP+ <=> Folate + NADPH + H+ (R02236, EC 1.5.1.3). Catalysed by dihydrofolate reductase: folA.
  7,8-Dihydrobiopterin => Tetrahydrobiopterin. Tetrahydrobiopterin + NADP+ <=> 7,8-Dihydrobiopterin + NADPH + H+ (R11765, EC 1.5.1.3). Catalysed by dihydrofolate reductase: folA.
  Chorismate => 4-Amino-4-deoxychorismate. Chorismate + L-Glutamine <=> 4-Amino-4-deoxychorismate + L-Glutamate (R01716, EC 2.6.1.85). Catalysed by para-aminobenzoate synthetase component I: pabB (MSMEG_5446).

Other genes on the map:
  MSMEG_0029
  MSMEG_0862
  MSMEG_2620
  MSMEG_4047
  MSMEG_4644
  MSMEG_5085
  MSMEG_5150
  MSMEG_5470
  MSMEG_5508
  MSMEG_5795

Name of this pathway: Folate biosynthesis - Mycolicibacterium smegmatis MC2 155
KEGG pathway msm00790
Class: Metabolism > Metabolism of cofactors and vitamins
